A KEGG organism pathway
Organism: Moellerella wisconsensis (Prokaryotes > Bacteria > Enterobacteria > Moellerella)
Derived from the reference map by orthology, which does not show that the pathway is active here.

Reaction sequence 1
1. L-Aspartate => 4-Phospho-L-aspartate. ATP + L-Aspartate <=> ADP + 4-Phospho-L-aspartate (R00480, EC 2.7.2.4). Catalysed by aspartate kinase: lysC (MNY66_14070); bifunctional aspartokinase / homoserine dehydrogenase 1: thrA (MNY66_13270); bifunctional aspartokinase / homoserine dehydrogenase 2: MNY66_15320.
2. 4-Phospho-L-aspartate => L-Aspartate 4-semialdehyde. L-Aspartate 4-semialdehyde + Orthophosphate + NADP+ <=> 4-Phospho-L-aspartate + NADPH + H+ (R02291, EC 1.2.1.11). Catalysed by aspartate-semialdehyde dehydrogenase: asd (MNY66_00040).
3. L-Aspartate 4-semialdehyde => (2S,4S)-4-Hydroxy-2,3,4,5-tetrahydrodipicolinate. L-Aspartate 4-semialdehyde + Pyruvate <=> (2S,4S)-4-Hydroxy-2,3,4,5-tetrahydrodipicolinate + H2O (R10147, EC 4.3.3.7). Catalysed by 4-hydroxy-tetrahydrodipicolinate synthase: dapA (MNY66_08900).
4. (2S,4S)-4-Hydroxy-2,3,4,5-tetrahydrodipicolinate => 2,3,4,5-Tetrahydrodipicolinate. 2,3,4,5-Tetrahydrodipicolinate + NAD+ + H2O <=> (2S,4S)-4-Hydroxy-2,3,4,5-tetrahydrodipicolinate + NADH + H+ (R04198, EC 1.17.1.8). Catalysed by 4-hydroxy-tetrahydrodipicolinate reductase: dapB (MNY66_13180). Alternatively: 2,3,4,5-Tetrahydrodipicolinate + NADP+ + H2O <=> (2S,4S)-4-Hydroxy-2,3,4,5-tetrahydrodipicolinate + NADPH + H+ (R04199, EC 1.17.1.8). Catalysed by 4-hydroxy-tetrahydrodipicolinate reductase: dapB.
5. 2,3,4,5-Tetrahydrodipicolinate => N-Succinyl-2-L-amino-6-oxoheptanedioate. Succinyl-CoA + 2,3,4,5-Tetrahydrodipicolinate + H2O <=> CoA + N-Succinyl-2-L-amino-6-oxoheptanedioate (R04365, EC 2.3.1.117). Catalysed by 2,3,4,5-tetrahydropyridine-2,6-dicarboxylate N-succinyltransferase: dapD (MNY66_02730).
6. N-Succinyl-2-L-amino-6-oxoheptanedioate <=> N-Succinyl-LL-2,6-diaminoheptanedioate. N-Succinyl-LL-2,6-diaminoheptanedioate + 2-Oxoglutarate <=> N-Succinyl-2-L-amino-6-oxoheptanedioate + L-Glutamate (R04475, EC 2.6.1.17). Catalysed by acetylornithine/N-succinyldiaminopimelate aminotransferase: MNY66_01105.
7. N-Succinyl-LL-2,6-diaminoheptanedioate => LL-2,6-Diaminoheptanedioate. N-Succinyl-LL-2,6-diaminoheptanedioate + H2O <=> Succinate + LL-2,6-Diaminoheptanedioate (R02734, EC 3.5.1.18). Catalysed by succinyl-diaminopimelate desuccinylase: dapE (MNY66_08855).
8. LL-2,6-Diaminoheptanedioate <=> meso-2,6-Diaminoheptanedioate (R02735, EC 5.1.1.7). Catalysed by diaminopimelate epimerase: dapF (MNY66_14710).
9. meso-2,6-Diaminoheptanedioate => L-Lysine. meso-2,6-Diaminoheptanedioate <=> L-Lysine + CO2 (R00451, EC 4.1.1.20). Catalysed by diaminopimelate decarboxylase: lysA (MNY66_03245).

Further reactions
L-2-Amino-6-oxoheptanedioate <=> meso-2,6-Diaminoheptanedioate. meso-2,6-Diaminoheptanedioate + NADP+ + H2O <=> L-2-Amino-6-oxoheptanedioate + Ammonia + NADPH + H+ (R02755, EC 1.4.1.16). Catalysed by diaminopimelate dehydrogenase: MNY66_12545.
meso-2,6-Diaminoheptanedioate => UDP-N-acetylmuramoyl-L-alanyl-gamma-D-glutamyl-meso-2,6-diaminopimelate. ATP + UDP-N-acetylmuramoyl-L-alanyl-D-glutamate + meso-2,6-Diaminoheptanedioate <=> ADP + Orthophosphate + UDP-N-acetylmuramoyl-L-alanyl-gamma-D-glutamyl-meso-2,6-diaminopimelate (R02788, EC 6.3.2.13). Catalysed by UDP-N-acetylmuramoyl-L-alanyl-D-glutamate--2,6-diaminopimelate ligase: murE (MNY66_11265).
UDP-N-acetylmuramoyl-L-alanyl-gamma-D-glutamyl-meso-2,6-diaminopimelate => UDP-N-acetylmuramoyl-L-alanyl-D-glutamyl-6-carboxy-L-lysyl-D-alanyl-D-alanine. ATP + UDP-N-acetylmuramoyl-L-alanyl-gamma-D-glutamyl-meso-2,6-diaminopimelate + D-Alanyl-D-alanine <=> ADP + Orthophosphate + UDP-N-acetylmuramoyl-L-alanyl-D-glutamyl-6-carboxy-L-lysyl-D-alanyl-D-alanine (R04617, EC 6.3.2.10). Catalysed by UDP-N-acetylmuramoyl-tripeptide--D-alanyl-D-alanine ligase: murF (MNY66_11260).
L-Homoserine <=> L-Aspartate 4-semialdehyde. L-Homoserine + NAD+ <=> L-Aspartate 4-semialdehyde + NADH + H+ (R01773, EC 1.1.1.3). Catalysed by bifunctional aspartokinase / homoserine dehydrogenase 1: thrA; bifunctional aspartokinase / homoserine dehydrogenase 2: MNY66_15320.
L-Homoserine <=> L-Aspartate 4-semialdehyde. L-Homoserine + NADP+ <=> L-Aspartate 4-semialdehyde + NADPH + H+ (R01775, EC 1.1.1.3). Catalysed by bifunctional aspartokinase / homoserine dehydrogenase 1: thrA; bifunctional aspartokinase / homoserine dehydrogenase 2: MNY66_15320.

This pathway is Lysine biosynthesis - Moellerella wisconsensis.
KEGG pathway mwi00300
Class: Metabolism > Amino acid metabolism

Modules complete in this genome
Lysine biosynthesis, DAP dehydrogenase pathway, aspartate => lysine (M00526)
Lysine biosynthesis, succinyl-DAP pathway, aspartate => lysine (M00016)
